# RNA processing > pre-mRNA splicing > intron-lariat-RNA degrading

Organism: Ananas comosus
Source: MapMan bin assignment (PLAZA 5.0)

RNA processing > pre-mRNA splicing > intron-lariat-RNA degrading > intron-lariat-RNA degrading enzyme (DBR1) (1):
Aco015889

Identifier: 16.2.8
Parent bin: RNA processing > pre-mRNA splicing
Child terms with annotated genes: RNA processing > pre-mRNA splicing > intron-lariat-RNA degrading > intron-lariat-RNA degrading enzyme (DBR1) (1)
